Pathway: Monobactam biosynthesis - Pedobacter cryoconitis
KEGG pathway pcm00261
Organism: Pedobacter cryoconitis (Prokaryotes > Bacteria > Bacteroidota > Pedobacter)
Projected from a reference pathway through KEGG orthologs, so not all of it need apply to this organism.
Class: Metabolism > Biosynthesis of other secondary metabolites

Reactions:
* L-Aspartate => 4-Phospho-L-aspartate. ATP + L-Aspartate <=> ADP + 4-Phospho-L-aspartate (R00480, EC 2.7.2.4). Catalysed by aspartate kinase: AY601_0368, AY601_2185, AY601_2269; bifunctional aspartokinase / homoserine dehydrogenase 1: AY601_4632.
* Sulfate => Adenylyl sulfate. ATP + Sulfate <=> Diphosphate + Adenylyl sulfate (R00529, EC 2.7.7.4). Catalysed by sulfate adenylyltransferase subunit 1: AY601_2445; sulfate adenylyltransferase subunit 2: AY601_2446.
* Pyruvate + L-Aspartate 4-semialdehyde => (2S,4S)-4-Hydroxy-2,3,4,5-tetrahydrodipicolinate. L-Aspartate 4-semialdehyde + Pyruvate <=> (2S,4S)-4-Hydroxy-2,3,4,5-tetrahydrodipicolinate + H2O (R10147, EC 4.3.3.7). Catalysed by 4-hydroxy-tetrahydrodipicolinate synthase: AY601_0037, AY601_2239.
* (2S,4S)-4-Hydroxy-2,3,4,5-tetrahydrodipicolinate => 2,3,4,5-Tetrahydrodipicolinate. 2,3,4,5-Tetrahydrodipicolinate + NAD+ + H2O <=> (2S,4S)-4-Hydroxy-2,3,4,5-tetrahydrodipicolinate + NADH + H+ (R04198, EC 1.17.1.8). Catalysed by 4-hydroxy-tetrahydrodipicolinate reductase: AY601_2368, AY601_4867.
* (2S,4S)-4-Hydroxy-2,3,4,5-tetrahydrodipicolinate => 2,3,4,5-Tetrahydrodipicolinate. 2,3,4,5-Tetrahydrodipicolinate + NADP+ + H2O <=> (2S,4S)-4-Hydroxy-2,3,4,5-tetrahydrodipicolinate + NADPH + H+ (R04199, EC 1.17.1.8). Catalysed by 4-hydroxy-tetrahydrodipicolinate reductase: AY601_2368, AY601_4867.

Other genes on the map:
* AY601_4779: Aspartate-semialdehyde dehydrogenase [K00133; EC 1.2.1.11]
